A KEGG organism pathway
Organism: Lagenorhynchus albirostris (white-beaked dolphin) (Eukaryotes > Animals > Mammals > Artiodactyla)
The steps and any description are KEGG's general ones. This genome's genes are matched to them by orthology.

## Interactions and regulation (reference wiring, genes placed by orthology)
- Key: -> activation, -| inhibition, => induced expression, =| repressed expression, --- binding, -+- dissociation, ..> indirect effect, -/- lost interaction, ... state change.
- EGFR -> SHC1
- SHC1 -> SOS2/SOS1
- SOS2/SOS1 -> KRAS
- KRAS -> BRAF
- BRAF --- YWHAB group (YWHAB, YWHAZ, YWHAQ, 132510818 [YWHAB_Q_Z], 132529725 [YWHAB_Q_Z])
- BRAF phosphorylates MAP2K1
- MAP2K1 phosphorylates MAPK3/MAPK1
- MAPK3/MAPK1 -| CIC; TLE7 group (TLE7, TLE2, TLE6, TLE3, TLE4, 132523570 [GRO]); ETV7/ETV6 (phosphorylation)
- MAPK3/MAPK1 phosphorylates ETS1
- ETS1 => PROX1
- TLE7 group =| NR2E1
- CIC =| NR2E1
- ETV7/ETV6 =| PROX1
- RASA1 -| KRAS
- ROS1 -> GRB2; PTPN11/132515353 [PTPN11]
- GRB2 -> SOS2/SOS1
- PTPN11/132515353 [PTPN11] -> GRB2
- SPRY2 -| GRB2
- SPRY2 -> RASA3
- RASA3 -| KRAS
- PPP2CB/PPP2CA dephosphorylates KSR2 and BRAF
- KSR2 --- YWHAB group
- CNKSR2 -> BRAF
- CNKSR2 --- SAMD10/SAMD12
- IPO7 -> MAPK3/MAPK1
- XPO1 -| ETV7/ETV6
- SIAH1 --- TBL1X/TBL1XR1
- SIAH1 -> UBE2D1 group (UBE2D1, UBE2D2, UBE2D3, 132513264 [UBE2D], 132513982 [UBE2D], 132524899 [UBE2D])
- FRK phosphorylates DOK2
- SRC phosphorylates DOK2
- TEC phosphorylates DOK2
- RREB1 -| JUN
- JUN => BMP4; PFN1 group (PFN1, PFN3, PFN2, PFN4, 132517995 [PFN]); DUSP10
- DUSP10 -| MAPK8/MAPK9/MAPK10 (dephosphorylation)
- MAPK8/MAPK9/MAPK10 phosphorylates JUN
- MAPK8/MAPK9/MAPK10 -| ETV7/ETV6 (phosphorylation)
- ETV7/ETV6 =| BMP4; PFN1 group; DUSP10
- RAC1/132514445 [RAC1] -> MAP3K9
- MAP3K9 phosphorylates MAP2K7
- MAP2K7 phosphorylates MAPK8/MAPK9/MAPK10
- PPM1B -| MAP3K9; MAP3K7 (dephosphorylation)
- MAP3K7 phosphorylates MAP2K7 and MAP2K4
- MAP2K4 phosphorylates MAPK8/MAPK9/MAPK10
- STRN4/STRN3/STRN --- MAPK8/MAPK9/MAPK10; MAP2K7; JUN
- CYLD -> TRAF6
- TRAF6 --- MAP3K7
- TAB2 --- TRAF6; MAP3K7
- MAP3K4 phosphorylates MAP2K3
- MAP2K3 phosphorylates MAPK13 group (MAPK13, MAPK14, MAPK11, MAPK12)
- MAPK13 group phosphorylates ATF2 and MEF2A
- MAPK13 group => TBX2 (indirect effect)
- MEF2A => SOD2
- MAP3K5 phosphorylates MAP2K3
- MAP3K7 phosphorylates MAP2K3
- MAP3K9 phosphorylates MAP2K3
- BMP4 -> BMPR1B
- BMPR1B ..> MAPK13 group

## Genes
- ETS1 (132526431): C-ets-1 [K02678]
- SOS2 (132516433): son of sevenless [K03099]
- SOS1 (132531041): son of sevenless [K03099]
- TRAF6 (132525849): TNF receptor-associated factor 6 [K03175; EC 2.3.2.27]
- ETV7 (132527895): ETS translocation variant 6/7 [K03211]
- ETV6 (132529849): ETS translocation variant 6/7 [K03211]
- RASA1 (132516935): Ras GTPase-activating protein 1 [K04352]
- EGFR (132524903): epidermal growth factor receptor [K04361; EC 2.7.10.1]
- GRB2 (132511727): growth factor receptor-bound protein 2 [K04364]
- BRAF (132524511): B-Raf proto-oncogene serine/threonine-protein kinase [K04365; EC 2.7.11.1]
- MAP2K1 (132522244): mitogen-activated protein kinase kinase 1 [K04368; EC 2.7.12.2]
- MAPK3 (132504703): mitogen-activated protein kinase 1/3 [K04371; EC 2.7.11.24]
- MAPK1 (132532361): mitogen-activated protein kinase 1/3 [K04371; EC 2.7.11.24]
- PPP2CB (132512585): (RefSeq) serine/threonine-protein phosphatase 2A catalytic subunit beta isoform isoform X1 [K04382; EC 3.1.3.16]
- PPP2CA (132517065): (RefSeq) serine/threonine-protein phosphatase 2A catalytic subunit alpha isoform [K04382; EC 3.1.3.16]
- RAC1 (132504801): Ras-related C3 botulinum toxin substrate 1 [K04392]
- 132514445: Ras-related C3 botulinum toxin substrate 1 [K04392]
- TAB2 (132530646): TAK1-binding protein 2 [K04404]
- MAP3K9 (132514787): mitogen-activated protein kinase kinase kinase 9 [K04417; EC 2.7.11.25]
- MAP3K5 (132530573): mitogen-activated protein kinase kinase kinase 5 [K04426; EC 2.7.11.25]
- MAP3K7 (132530548): mitogen-activated protein kinase kinase kinase 7 [K04427; EC 2.7.11.25]
- MAP3K4 (132530595): mitogen-activated protein kinase kinase kinase 4 [K04428; EC 2.7.11.25]
- MAP2K4 (132511165): mitogen-activated protein kinase kinase 4 [K04430; EC 2.7.12.2]
- MAP2K7 (132517682): mitogen-activated protein kinase kinase 7 [K04431; EC 2.7.12.2]
- MAP2K3 (132512009): mitogen-activated protein kinase kinase 3 [K04432; EC 2.7.12.2]
- MAPK8 (132507378): mitogen-activated protein kinase 8/9/10 (c-Jun N-terminal kinase) [K04440; EC 2.7.11.24]
- MAPK9 (132517357): mitogen-activated protein kinase 8/9/10 (c-Jun N-terminal kinase) [K04440; EC 2.7.11.24]
- MAPK10 (132519247): mitogen-activated protein kinase 8/9/10 (c-Jun N-terminal kinase) [K04440; EC 2.7.11.24]
- MAPK13 (132527277): p38 MAP kinase [K04441; EC 2.7.11.24]
- MAPK14 (132527278): p38 MAP kinase [K04441; EC 2.7.11.24]
- MAPK11 (132528628): p38 MAP kinase [K04441; EC 2.7.11.24]
- MAPK12 (132529799): p38 MAP kinase [K04441; EC 2.7.11.24]
- JUN (132514741): transcription factor AP-1 [K04448]
- ATF2 (132522285): cyclic AMP-dependent transcription factor ATF-2 [K04450]
- PPM1B (132531244): (RefSeq) protein phosphatase 1B isoform X1 [K04461; EC 3.1.3.16]
- TLE7 (132510343): groucho [K04497]
- TLE2 (132517776): groucho [K04497]
- TLE6 (132518493): groucho [K04497]
- TLE3 (132522639): groucho [K04497]
- 132523570: groucho [K04497]
- TLE4 (132523571): groucho [K04497]
- SIAH1 (132510404): E3 ubiquitin-protein ligase SIAH1 [K04506; EC 2.3.2.27]
- TBL1X (132514048): transducin (beta)-like 1 [K04508]
- TBL1XR1 (132521005): transducin (beta)-like 1 [K04508]
- SOD2 (132530258): superoxide dismutase, Fe-Mn family [K04564; EC 1.15.1.1]
- BMP4 (132516047): bone morphogenetic protein 4 [K04662]
- ROS1 (132530920): proto-oncogene tyrosine-protein kinase ROS [K05088; EC 2.7.10.1]
- SRC (132504717): tyrosine-protein kinase Src [K05704; EC 2.7.10.2]
- PFN1 (132511336): profilin [K05759]
- 132517995: profilin [K05759]
- PFN3 (132518609): profilin [K05759]
- PFN2 (132520870): profilin [K05759]
- PFN4 (132531730): profilin [K05759]
- SHC1 (132513092): SHC-transforming protein 1 [K06279]
- UBE2D1 (132507028): ubiquitin-conjugating enzyme E2 D [K06689; EC 2.3.2.23]
- 132513264: ubiquitin-conjugating enzyme E2 D [K06689; EC 2.3.2.23]
- 132513982: ubiquitin-conjugating enzyme E2 D [K06689; EC 2.3.2.23]
- UBE2D2 (132517112): ubiquitin-conjugating enzyme E2 D [K06689; EC 2.3.2.23]
- UBE2D3 (132519673): ubiquitin-conjugating enzyme E2 D [K06689; EC 2.3.2.23]
- 132524899: ubiquitin-conjugating enzyme E2 D [K06689; EC 2.3.2.23]
- 132515353: tyrosine-protein phosphatase non-receptor type 11-like [K07293; EC 3.1.3.48]
- PTPN11 (132532172): (RefSeq) tyrosine-protein phosphatase non-receptor type 11 isoform X1 [K07293; EC 3.1.3.48]
- TEC (132519864): tyrosine-protein kinase Tec [K07364; EC 2.7.10.2]
- KRAS (132529771): GTPase KRas [K07827]
- NR2E1 (132530381): nuclear receptor subfamily 2 group E member 1 [K08545]
- CYLD (132509134): ubiquitin carboxyl-terminal hydrolase CYLD [K08601; EC 3.4.19.12]
- FRK (132530467): fyn-related kinase [K08892; EC 2.7.10.2]
- MEF2A (132523850): MADS-box transcription enhancer factor 2A [K09260]
- TBX2 (132511046): T-box protein 2 [K10176]
- RASA3 (132508946): Ras GTPase-activating protein 3 [K12380]
- BMPR1B (132519648): bone morphogenetic protein receptor type-1B [K13578; EC 2.7.11.30]
- XPO1 (132531522): exportin-1 [K14290]
- YWHAB (132504986): 14-3-3 protein beta/theta/zeta [K16197]
- YWHAZ (132507753): 14-3-3 protein beta/theta/zeta [K16197]
- 132510818: 14-3-3 protein beta/theta/zeta [K16197]
- 132529725: 14-3-3 protein beta/theta/zeta [K16197]
- YWHAQ (132531414): 14-3-3 protein beta/theta/zeta [K16197]
- SPRY2 (132508825): protein sprouty homolog 2 [K17383]
- CNKSR2 (132512942): connector enhancer of kinase suppressor of Ras 2 [K17536]
- STRN4 (132509126): (RefSeq) striatin-4 isoform X1 [K17608]
- STRN3 (132517186): (RefSeq) striatin-3 isoform X1 [K17608]
- STRN (132531026): (RefSeq) striatin isoform X1 [K17608]
- KSR2 (132503976): kinase suppressor of Ras 2 [K18529; EC 2.7.11.1]
- RREB1 (132527740): ras-responsive element-binding protein 1 [K20210]
- PROX1 (132515777): prospero homeobox 1 [K20211]
- DUSP10 (132515691): (RefSeq) dual specificity protein phosphatase 10 [K20216; EC 3.1.3.16, 3.1.3.48]
- IPO7 (132526018): importin-7 [K20223]
- CIC (132509122): capicua transcriptional repressor [K20225]
- DOK2 (132523836): docking protein 2 [K20234]
- SAMD10 (132506190): sterile alpha motif domain-containing protein 10/12 [K28209]
- SAMD12 (132507924): sterile alpha motif domain-containing protein 10/12 [K28209]

Name of this pathway: MAPK signaling pathway - fly - Lagenorhynchus albirostris (white-beaked dolphin)
KEGG pathway lalb04013
Class: Environmental Information Processing > Signal transduction
